UDP-N-acetyl-alpha-D-glucosamine biosynthesis in Crocosphaera chwakensis CCY0110

Class: Nucleotide-sugar biosynthesis. Proteins placed by automatic annotation (unreviewed entries).

Sub-pathway: UDP-N-acetyl-alpha-D-glucosamine from N-acetyl-alpha-D-glucosamine 1-phosphate
Step 1 of 1: UDP-N-acetylglucosamine diphosphorylase (EC 2.7.7.23); glucosamine-1-phosphate N-acetyltransferase (EC 2.3.1.157). Genes: glmU (CY0110_02329, A3IM69)
  N-acetyl-alpha-D-glucosamine 1-phosphate + UTP + H(+) = UDP-N-acetyl-alpha-D-glucosamine + diphosphate [RHEA:13509]
  alpha-D-glucosamine 1-phosphate + acetyl-CoA = N-acetyl-alpha-D-glucosamine 1-phosphate + CoA + H(+) [RHEA:13725]
